Gluconeogenesis in Roseovarius lutimaris

Class: Carbohydrate biosynthesis. Proteins placed by automatic annotation (unreviewed entries).

Member: glucose-6-phosphate isomerase (EC 5.3.1.9). Genes: pgi (SAMN04487859_102200, A0A1I4Z0Z7)
  alpha-D-glucose 6-phosphate = beta-D-fructose 6-phosphate [RHEA:11816]
Member: triose-phosphate isomerase (EC 5.3.1.1). Genes: tpiA (SAMN04487859_110117, A0A1I5CMI2)
  D-glyceraldehyde 3-phosphate = dihydroxyacetone phosphate [RHEA:18585]
Member: phosphoenolpyruvate carboxykinase (ATP) (EC 4.1.1.49). Genes: pckA (SAMN04487859_102264, A0A1I4Z3X0), pckA (SAMN04487859_12089, A0A1I5FKQ5)
  oxaloacetate + ATP = phosphoenolpyruvate + ADP + CO2 [RHEA:18617]
Member: pyruvate carboxylase (EC 6.4.1.1). Genes: SAMN04487859_105141 (A0A1I5A8H4)
  hydrogencarbonate + pyruvate + ATP = oxaloacetate + ADP + phosphate + H(+) [RHEA:20844]
